Cholesterol metabolism in Bacillus massilioanorexius AP8
Subsystem of AGORA2 Bacillus massilioanorexius AP8, a genome-scale metabolic model of Bacillus massilioanorexius AP8, version 2.01. It holds 4 reactions and 5 genes.

reaction | equation | compartment | EC | gene rule | PMID
Dimethylallyltranstransferase | Dimethylallyl diphosphate + Isopentenyl diphosphate => Geranyl diphosphate + Diphosphate | cytosol | 2.5.1.1 | BN349_RS17375 and BN349_RS17375 and (BN349_RS17375 or BN349_RS05755) and BN349_RS17375 | -
Geranyltranstransferase | Geranyl diphosphate + Isopentenyl diphosphate => Farnesyl diphosphate + Diphosphate | cytosol | 2.5.1.10 | BN349_RS17375 and (BN349_RS17375 or BN349_RS05755) and BN349_RS17375 and BN349_RS17375 | -
Farnesyltranstransferase | Farnesyl diphosphate + Isopentenyl diphosphate => 2-trans,6-trans,10-trans-geranylgeranyl diphosphate(3-) + Diphosphate | cytosol | 2.5.1.29 | BN349_RS17375 or BN349_RS17375 or BN349_RS09320 or BN349_RS23710 | -
Farnesyltranstransferase (Trans, Trans, Cis-Geranylgeranyl Diphosphate-Generating) | Farnesyl diphosphate + Isopentenyl diphosphate => Diphosphate + trans,trans,cis-Geranylgeranyl diphosphate | cytosol | 2.5.1.- | BN349_RS10550 | -